Organism: Intestinibaculum porci. Proteins placed by automatic annotation (unreviewed entries).

Sub-pathway: coproporphyrinogen-III from 5-aminolevulinate
Step 1 of 4: porphobilinogen synthase (EC 4.2.1.24). Genes: SG0102_08530 (A0A3G9JS38)
  2 5-aminolevulinate = porphobilinogen + 2 H2O + H(+) [RHEA:24064]

Pathway: protoporphyrin-IX biosynthesis (porphyrin-containing compound metabolism) in Intestinibaculum porci.
